Pathway: Butanoate metabolism - Gordonia sihwensis
KEGG pathway gsi00650
Organism: Gordonia sihwensis (Prokaryotes > Bacteria > Actinomycetota > Gordonia)
The steps and any description are KEGG's general ones. This genome's genes are matched to them by orthology.
Class: Metabolism > Carbohydrate metabolism

## GABA (gamma-Aminobutyrate) shunt (module M00027, complete in this genome)
1) L-Glutamate => 4-Aminobutanoate. L-Glutamate <=> 4-Aminobutanoate + CO2 (R00261, EC 4.1.1.15). Catalysed by glutamate decarboxylase: P5P27_17225.
2) 4-Aminobutanoate <=> Succinate semialdehyde. 4-Aminobutanoate + 2-Oxoglutarate <=> Succinate semialdehyde + L-Glutamate (R01648, EC 2.6.1.19). Catalysed by 4-aminobutyrate aminotransferase: P5P27_16760.
3) Succinate semialdehyde => Succinate. Succinate semialdehyde + NAD+ + H2O <=> Succinate + NADH + H+ (R00713, EC 1.2.1.16). Catalysed by succinate-semialdehyde dehydrogenase / glutarate-semialdehyde dehydrogenase: P5P27_13925, P5P27_15595, P5P27_16750, P5P27_19775. Alternatively: Succinate semialdehyde + NADP+ + H2O <=> Succinate + NADPH + H+ (R00714, EC 1.2.1.16, 1.2.1.79). Catalysed by succinate-semialdehyde dehydrogenase / glutarate-semialdehyde dehydrogenase: P5P27_13925, P5P27_15595, P5P27_16750, P5P27_19775.

## Further reactions
- Acetyl-CoA <=> Acetoacetyl-CoA. 2 Acetyl-CoA <=> CoA + Acetoacetyl-CoA (R00238, EC 2.3.1.9). Catalysed by acetyl-CoA C-acetyltransferase: P5P27_04145, P5P27_05985, P5P27_06905, P5P27_13935, P5P27_16315, P5P27_18260, P5P27_00360, P5P27_00555, P5P27_00745, P5P27_01190, P5P27_01215.
- (S)-3-Hydroxy-3-methylglutaryl-CoA => Acetoacetate + Acetyl-CoA. (S)-3-Hydroxy-3-methylglutaryl-CoA <=> Acetyl-CoA + Acetoacetate (R01360, EC 4.1.3.4). Catalysed by hydroxymethylglutaryl-CoA lyase: P5P27_07950.
- Acetoacetate => Acetoacetyl-CoA. ATP + Acetoacetate + CoA <=> AMP + Diphosphate + Acetoacetyl-CoA (R01357, EC 6.2.1.16). Catalysed by acetoacetyl-CoA synthetase: P5P27_03080.
- Propan-2-ol <=> Acetone. Propan-2-ol + NAD+ <=> Acetone + NADH + H+ (R10703, EC 1.1.1.-). Catalysed by alcohol dehydrogenase: P5P27_00595; alcohol dehydrogenase: P5P27_00285.
- Methyl acetate => Methanol. Methyl acetate + H2O <=> Acetate + Methanol (R10705, EC 3.1.1.114). Catalysed by methyl acetate hydrolase: P5P27_05765, P5P27_14570.
- Succinate <=> Fumarate. Quinone + Succinate <=> Hydroquinone + Fumarate (R02164, EC 1.3.5.1). Catalysed by succinate dehydrogenase flavoprotein subunit: sdhA (P5P27_05175); succinate dehydrogenase iron-sulfur subunit: P5P27_05170; succinate dehydrogenase cytochrome b subunit: sdhC (P5P27_05185); succinate dehydrogenase membrane anchor subunit: P5P27_05180.
- Pyruvate => (S)-2-Acetolactate. (S)-2-Acetolactate + CO2 <=> 2 Pyruvate (R00226, EC 2.2.1.6). Catalysed by acetolactate synthase I/II/III large subunit: P5P27_13415; acetolactate synthase I/III small subunit: ilvN (P5P27_13410).
- (R)-Acetoin <=> (R,R)-Butane-2,3-diol. (R,R)-Butane-2,3-diol + NAD+ <=> (R)-Acetoin + NADH + H+ (R02946, EC 1.1.1.4). Catalysed by (R,R)-butanediol dehydrogenase / meso-butanediol dehydrogenase / diacetyl reductase: P5P27_14740.
- Diacetyl => (R)-Acetoin. (R)-Acetoin + NAD+ <=> Diacetyl + NADH + H+ (R02855, EC 1.1.1.303). Catalysed by (R,R)-butanediol dehydrogenase / meso-butanediol dehydrogenase / diacetyl reductase: P5P27_14740.
- Butanal => Butanoyl-CoA. Butanal + CoA + NAD+ <=> Butanoyl-CoA + NADH + H+ (R01172, EC 1.2.1.10). Catalysed by acetaldehyde dehydrogenase: P5P27_10800.
- Crotonoyl-CoA <=> (S)-3-Hydroxybutanoyl-CoA. (S)-3-Hydroxybutanoyl-CoA <=> Crotonoyl-CoA + H2O (R03026, EC 4.2.1.17). Catalysed by enoyl-CoA hydratase: P5P27_01755, P5P27_13625; 3-hydroxyacyl-CoA dehydrogenase / enoyl-CoA hydratase / 3-hydroxybutyryl-CoA epimerase: P5P27_18255.
- (S)-3-Hydroxybutanoyl-CoA <=> Acetoacetyl-CoA. (S)-3-Hydroxybutanoyl-CoA + NAD+ <=> Acetoacetyl-CoA + NADH + H+ (R01975, EC 1.1.1.35). Catalysed by 3-hydroxyacyl-CoA dehydrogenase / enoyl-CoA hydratase / 3-hydroxybutyryl-CoA epimerase: P5P27_18255.
- (S)-3-Hydroxybutanoyl-CoA <=> Acetoacetyl-CoA. (S)-3-Hydroxybutanoyl-CoA + NADP+ <=> Acetoacetyl-CoA + NADPH + H+ (R01976, EC 1.1.1.157). Catalysed by 3-hydroxybutyryl-CoA dehydrogenase: P5P27_04095, P5P27_10440, P5P27_14245, P5P27_20320, P5P27_20455, P5P27_01110.
- (S)-3-Hydroxybutanoyl-CoA <=> (R)-3-Hydroxybutanoyl-CoA (R03276, EC 5.1.2.3). Catalysed by 3-hydroxyacyl-CoA dehydrogenase / enoyl-CoA hydratase / 3-hydroxybutyryl-CoA epimerase: P5P27_18255.
- (R)-3-Hydroxybutanoyl-CoA <=> Poly-beta-hydroxybutyrate. n (R)-3-Hydroxybutanoyl-CoA <=> Poly-beta-hydroxybutyrate + n CoA (R04254, EC 2.3.1.304). Catalysed by poly[(R)-3-hydroxyalkanoate] polymerase subunit PhaC: P5P27_08875.
- meso-2,3-Butanediol <=> (S)-Acetoin. meso-2,3-Butanediol + NAD+ <=> (S)-Acetoin + NADH + H+ (R10504, EC 1.1.1.-). Catalysed by (R,R)-butanediol dehydrogenase / meso-butanediol dehydrogenase / diacetyl reductase: P5P27_14740.

## Modules complete in this genome
- GABA (gamma-Aminobutyrate) shunt (M00027)
